Urea cycle in Roseivivax halotolerans

Class: Nitrogen metabolism. Proteins placed by automatic annotation (unreviewed entries).

Sub-pathway: L-ornithine and urea from L-arginine
Step 1 of 1: arginase (EC 3.5.3.1). Genes: SAMN05421853_10866 (A0A1I5Z7F2)
  L-arginine + H2O = urea + L-ornithine [RHEA:20569]
